Pathway: Mycolic acid biosynthesis - Brevibacterium koreense
KEGG pathway bkr00074
Organism: Brevibacterium koreense (Prokaryotes > Bacteria > Actinomycetota > Brevibacterium)
The steps and any description are KEGG's general ones. This genome's genes are matched to them by orthology.
Class: Metabolism > Lipid metabolism

Reactions:
  Acetyl-CoA => Malonyl-CoA. ATP + Acetyl-CoA + HCO3- <=> ADP + Orthophosphate + Malonyl-CoA (R00742, EC 6.4.1.2). Catalysed by acetyl-CoA/propionyl-CoA/long-chain acyl-CoA carboxylase, biotin carboxylase, biotin carboxyl carrier protein: AAFP32_06195, AAFP32_11510.
  Malonyl-CoA + Acyl-carrier protein => Malonyl-[acyl-carrier protein]. Malonyl-CoA + Acyl-carrier protein <=> CoA + Malonyl-[acyl-carrier protein] (R01626, EC 2.3.1.39). Catalysed by [acyl-carrier-protein] S-malonyltransferase: AAFP32_07835.
  Long-chain trans-2-enoyl-[acyl-carrier protein] => Long-chain acyl-[acyl-carrier protein]. Long-chain acyl-[acyl-carrier protein] + NAD+ <=> Long-chain trans-2-enoyl-[acyl-carrier protein] + NADH + H+ (R13261, EC 1.3.1.118). Catalysed by meromycolic acid enoyl-[acyl-carrier protein] reductase: fabI (AAFP32_08565).
  Very-long-chain trans-2-enoyl-[acyl-carrier protein] => Very-long-chain acyl-[acyl-carrier protein]. Very-long-chain acyl-[acyl-carrier protein] + NAD+ <=> Very-long-chain trans-2-enoyl-[acyl-carrier protein] + NADH + H+ (R13265, EC 1.3.1.118). Catalysed by meromycolic acid enoyl-[acyl-carrier protein] reductase: fabI.
  Ultra-long-chain mono-unsaturated trans-2-enoyl-[acyl-carrier protein] => Ultra-long-chain mono-unsaturated acyl-[acyl-carrier protein]. Ultra-long-chain mono-unsaturated acyl-[acyl-carrier protein] + NAD+ <=> Ultra-long-chain mono-unsaturated trans-2-enoyl-[acyl-carrier protein] + NADH + H+ (R13269, EC 1.3.1.118). Catalysed by meromycolic acid enoyl-[acyl-carrier protein] reductase: fabI.
  Ultra-long-chain di-unsaturated trans-2-enoyl-[acyl-carrier protein] => Ultra-long-chain di-unsaturated acyl-[acyl-carrier protein]. Ultra-long-chain di-unsaturated acyl-[acyl-carrier protein] + NAD+ <=> Ultra-long-chain di-unsaturated trans-2-enoyl-[acyl-carrier protein] + NADH + H+ (R13273, EC 1.3.1.118). Catalysed by meromycolic acid enoyl-[acyl-carrier protein] reductase: fabI.
  Very-long-chain acyl-CoA => Very-long-chain alpha-carboxyacyl-CoA. ATP + Very-long-chain acyl-CoA + HCO3- <=> ADP + Orthophosphate + Very-long-chain alpha-carboxyacyl-CoA (R13256, EC 6.4.1.-). Catalysed by acetyl-CoA/propionyl-CoA/long-chain acyl-CoA carboxylase, biotin carboxylase, biotin carboxyl carrier protein: AAFP32_06195, AAFP32_11510; propionyl-CoA/long-chain acyl-CoA carboxylase carboxyl transferase subunit: AAFP32_05915.
  Apo-[acyl-carrier protein] => Acyl-carrier protein. CoA + Apo-[acyl-carrier protein] <=> Adenosine 3',5'-bisphosphate + Acyl-carrier protein (R01625, EC 2.7.8.7). Catalysed by holo-[acyl-carrier protein] synthase: AAFP32_12355.

Other genes on the map:
  AAFP32_07825: acyl carrier protein [K02078]
